Purine nucleoside salvage in Baryphthengus martii

Class: Purine metabolism. Proteins placed by automatic annotation (unreviewed entries).

Member: purine-nucleoside phosphorylase (EC 2.4.2.1). Genes: Pnp (BARMAR_R08805, A0A7K9EWR5)
  guanosine + phosphate = alpha-D-ribose 1-phosphate + guanine [RHEA:13233]
  inosine + phosphate = alpha-D-ribose 1-phosphate + hypoxanthine [RHEA:27646]
  2'-deoxyinosine + phosphate = 2-deoxy-alpha-D-ribose 1-phosphate + hypoxanthine [RHEA:27750]
  2'-deoxyguanosine + phosphate = 2-deoxy-alpha-D-ribose 1-phosphate + guanine [RHEA:27738]
